Pathway: Folate transport and metabolism - Propioniciclava soli
KEGG pathway psoi04981
Organism: Propioniciclava soli (Prokaryotes > Bacteria > Actinomycetota > Propioniciclava)
Projected from a reference pathway through KEGG orthologs, so not all of it need apply to this organism.
Only part of this genome's gene assignments is listed here.
Class: Organismal Systems > Digestive system

Genes:
* mmuM (PCC79_15045): homocysteine S-methyltransferase [K00547; EC 2.1.1.10]
* metH (PCC79_08785): 5-methyltetrahydrofolate--homocysteine methyltransferase [K00548; EC 2.1.1.13]
